DTTP biosynthesis in Helicobacter japonicus

Class: Pyrimidine metabolism. Proteins placed by automatic annotation (unreviewed entries).

Member: thymidylate synthase (FAD) (EC 2.1.1.148). Genes: thyX (LS65_002780, A0A4U8TQN9)
  dUMP + (6R)-5,10-methylene-5,6,7,8-tetrahydrofolate + NADPH + H(+) = dTMP + (6S)-5,6,7,8-tetrahydrofolate + NADP(+) [RHEA:29043]
